guanosine nucleotides degradation II in Cladosiphon okamuranus
Subsystem of cokagem C.okamuranus carotenoid curated, a genome-scale metabolic model of Cladosiphon okamuranus. It holds 4 reactions and 12 genes.

1. 5'-nucleotidase (RXN-7609)
   H2O + GMP → phosphate + guanosine  (cytosol)
   Genes: (g16594.t1) or (g8068.t1) or (g7123.t1) or (g15565.t1) or (g8392.t1) or (g3955.t1) or (g17078.t1)

2. guanosine hydrolase (RXN0-366)
   guanosine + H2O → D-ribofuranose + guanine  (cytosol)
   Genes: g11072.t1

3. guanine deaminase (GUANINE-DEAMINASE-RXN)
   H+ + guanine + H2O → ammonium + xanthine  (cytosol)
   Genes: g18862.t1

4. xanthine:NAD+ oxidoreductase (RXN0-901)
   NAD+ + H2O + xanthine ⇌ NADH + urate + H+  (cytosol)
   Genes: (g7301.t1) or (g7288.t1) or (g7300.t1)

Genes: g18862.t1, g16594.t1, g8068.t1, g7123.t1, g15565.t1, g8392.t1, g3955.t1, g17078.t1, g11072.t1, g7301.t1, g7288.t1, g7300.t1